# Carbapenem biosynthesis - Desulfotalea psychrophila
KEGG pathway dps00332
Organism: Desulfotalea psychrophila (Prokaryotes > Bacteria > Thermodesulfobacteriota > Desulfotalea)
Genes are placed on KEGG's reference pathway by orthology. The organism may not use every step.
Class: Metabolism > Biosynthesis of other secondary metabolites

Reactions:
L-Glutamate => L-Glutamyl 5-phosphate. ATP + L-Glutamate <=> ADP + L-Glutamyl 5-phosphate (R00239, EC 2.7.2.11). Catalysed by glutamate 5-kinase: DP2589.
L-Glutamyl 5-phosphate => L-Glutamate 5-semialdehyde. L-Glutamate 5-semialdehyde + Orthophosphate + NADP+ <=> L-Glutamyl 5-phosphate + NADPH + H+ (R03313, EC 1.2.1.41). Catalysed by glutamate-5-semialdehyde dehydrogenase: DP2588.
